A pathway in Pan troglodytes.

How the pathway is wired (the order is not curated; it follows the arrows of the diagram):
1. ARHGAP5 {P} inhibits RHOA
2. RHOA leads to DIAPH1
3. RHOA leads to (ROCK1, ROCK2)
4. RHOA leads to PIP5K1C
5. DIAPH1 leads to Stress fiber-FA formation (dashed line)
6. DIAPH1 leads to (ACTB, ACTG1) (dashed line)
7. (ROCK1, ROCK2) leads to (MYL5 {P}, MYLPF (MYL11) {P}, MYL7 {P}, MYL10 {P}, MYL12A {P}, MYL12B {P}, MYL2 {P}, MYL9 {P})
8. (ROCK1, ROCK2) inhibits (PPP1R12A, PPP1R12B, PPP1R12C, PPP1CA, PPP1CB, PPP1CC)
9. (MYL5 {P}, MYLPF (MYL11) {P}, MYL7 {P}, MYL10 {P}, MYL12A {P}, MYL12B {P}, MYL2 {P}, MYL9 {P}) leads to (ACTB, ACTG1)
10. (PPP1R12A, PPP1R12B, PPP1R12C, PPP1CA, PPP1CB, PPP1CC) inhibits (MYL5 {P}, MYLPF (MYL11) {P}, MYL7 {P}, MYL10 {P}, MYL12A {P}, MYL12B {P}, MYL2 {P}, MYL9 {P})
11. PIP5K1C leads to PIP2
12. PIP2 leads to VCL
13. PIP2 leads to (ACTB, ACTG1) (dashed line)
14. VCL -- (FLNA, PXN {P}, ACTN4, TLN1, ACTN1, FLNB, FLNC, TLN2)
15. (LAMA1, COL1A1, VTN, THBS3, COL4A4, THBS1, THBS4, LAMA2, TNR, RELN, IBSP, SPP1, COL6A2, LAMA5, LAMB1, CHAD, COMP, TNC, LAMC3, LAMB2, LAMA3, COL4A2, COL1A2, COL5A3, LAMA4, COL2A1, LAMB3, COL5A2, COL4A6, THBS2, LAMC1, FN1, LAMC2, TNN, TNXB (LOC462578), VWF, COL4A1) leads to (ITGB6, ITGA10, ITGB8, ITGA6, ITGA2, ITGA5, ITGAV, ITGB1, ITGA4, ITGA2B, ITGA9, ITGA8, ITGB7, ITGA3, ITGA1, ITGA7, ITGB5, ITGA11, ITGB4, EFCAB13 (ITGB3))
16. (ITGB6, ITGA10, ITGB8, ITGA6, ITGA2, ITGA5, ITGAV, ITGB1, ITGA4, ITGA2B, ITGA9, ITGA8, ITGB7, ITGA3, ITGA1, ITGA7, ITGB5, ITGA11, ITGB4, EFCAB13 (ITGB3)) -- EMP2
17. ACTN1 -- ZYX
18. ITGA10 -- (FLNA, PXN {P}, ACTN4, TLN1, ACTN1, FLNB, FLNC, TLN2)
19. ITGA10 leads to SRC {P at Tyr419}
20. SRC {P at Tyr419} leads to (ARHGAP5 {P}, ARHGAP35 {P})
21. ITGA11 leads to (PRKCA, PRKCB, PRKCG)
22. ITGA11 leads to PTK2 {P at Tyr397, P at Tyr861, P at Tyr925}
23. (PRKCA, PRKCB, PRKCG) leads to PTK2 {P at Tyr397, P at Tyr861, P at Tyr925}
24. PTK2 {P at Tyr397, P at Tyr861, P at Tyr925} leads to RASGRF1 {P}
25. PTK2 {P at Tyr397, P at Tyr861, P at Tyr925} <-> SRC {P at Tyr419}
26. PTK2 {P at Tyr397, P at Tyr861, P at Tyr925} leads to CAPN2 (dashed line)
27. PTK2 {P at Tyr397, P at Tyr861, P at Tyr925} leads to PXN {P}
28. PTK2 {P at Tyr397, P at Tyr861, P at Tyr925} leads to PIK3R1:PIK3R3:PIK3R2:PIK3CA:PIK3CB:PIK3CD complex
29. PTK2 {P at Tyr397, P at Tyr861, P at Tyr925} leads to BCAR1 {P}
30. PTK2 {P at Tyr397, P at Tyr861, P at Tyr925} leads to (SHC3 {P}, SHC1 {P}, SHC2 {P}, SHC4 {P})
31. PTK2 {P at Tyr397, P at Tyr861, P at Tyr925} leads to GRB2
32. RASGRF1 {P} leads to RHOA
33. CAPN2 inhibits TLN1
34. TLN1 -- VCL
35. PXN {P} leads to (ACTB, ACTG1) (dashed line)
36. PIK3R1:PIK3R3:PIK3R2:PIK3CA:PIK3CB:PIK3CD complex leads to PIP3
37. PIP3 leads to PDPK1
38. PIP3 leads to (AKT2 {P}, AKT1 {P at Ser473, P at Thr308}, AKT3 {P})
39. PIP3 leads to ILK
40. PIP3 leads to (VAV1, VAV2, VAV3)
41. PDPK1 leads to (AKT2 {P}, AKT1 {P at Ser473, P at Thr308}, AKT3 {P})
42. (AKT2 {P}, AKT1 {P at Ser473, P at Thr308}, AKT3 {P}) inhibits GSK3B {P at Ser9}
43. (AKT2 {P}, AKT1 {P at Ser473, P at Thr308}, AKT3 {P}) leads to [PI3K-Akt signaling pathway] (dashed line)
44. GSK3B {P at Ser9} inhibits CTNNB1 {P}
45. CTNNB1 {P} -> (CCND2, CCND1, CCND3) (transcription/translation)
46. [PI3K-Akt signaling pathway] leads to Cell survival [nucleus] (dashed line)
47. ILK -- (PARVB, VCL, PARVA, PARVG)
48. ILK -- PXN {P}
49. ILK leads to (AKT2 {P}, AKT1 {P at Ser473, P at Thr308}, AKT3 {P})
50. (PARVB, VCL, PARVA, PARVG) -- (ACTB, ACTG1)
51. (VAV1, VAV2, VAV3) leads to (RAC1, RAC3, RAC2)
52. (RAC1, RAC3, RAC2) leads to (PAK3, PAK6, BUB1B-PAK6, PAK4, PAK1, PAK2)
53. (PAK3, PAK6, BUB1B-PAK6, PAK4, PAK1, PAK2) inhibits (MYLK {P}, MYLK2 {P}, MYLK3 {P}, MYLK4 {P})
54. (PAK3, PAK6, BUB1B-PAK6, PAK4, PAK1, PAK2) leads to RAF1 {P at Thr491, P at Ser338}
55. (PAK3, PAK6, BUB1B-PAK6, PAK4, PAK1, PAK2) leads to MAP2K1 {P at Ser298, P at Ser222, P at Ser218}
56. (MYLK {P}, MYLK2 {P}, MYLK3 {P}, MYLK4 {P}) leads to (MYL5 {P}, MYLPF (MYL11) {P}, MYL7 {P}, MYL10 {P}, MYL12A {P}, MYL12B {P}, MYL2 {P}, MYL9 {P})
57. RAF1 {P at Thr491, P at Ser338} leads to FA turnover (dashed line)
58. RAF1 {P at Thr491, P at Ser338} leads to MAP2K1 {P at Ser298, P at Ser222, P at Ser218}
59. RAF1 {P at Thr491, P at Ser338} inhibits BAD {P at Ser118, P at Ser75, P at Ser99}
60. MAP2K1 {P at Ser298, P at Ser222, P at Ser218} leads to (MAPK3 {P at Thr202, P at Tyr204}, MAPK1 {P at Thr185, P at Ser246, P at Tyr187, P at Ser248})
61. MAP2K1 {P at Ser298, P at Ser222, P at Ser218} inhibits BAD {P at Ser118, P at Ser75, P at Ser99}
62. (MAPK3 {P at Thr202, P at Tyr204}, MAPK1 {P at Thr185, P at Ser246, P at Tyr187, P at Ser248}) leads to ELK1 {P at Ser383, P at Ser389}
63. (MAPK3 {P at Thr202, P at Tyr204}, MAPK1 {P at Thr185, P at Ser246, P at Tyr187, P at Ser248}) leads to BCL2 {P}
64. ELK1 {P at Ser383, P at Ser389} -> (CCND2, CCND1, CCND3) (transcription/translation)
65. ELK1 {P at Ser383, P at Ser389} -> (XIAP, BIRC3, BIRC2) (transcription/translation)
66. BCL2 {P} leads to Cell survival [nucleus] (dashed line)
67. BCAR1 {P} leads to (CRK, CRKL)
68. (CRK, CRKL) leads to DOCK1
69. (CRK, CRKL) leads to RAPGEF1
70. DOCK1 leads to (RAC1, RAC3, RAC2)
71. RAPGEF1 leads to (RAP1B, RAP1A)
72. (RAP1B, RAP1A) leads to BRAF
73. BRAF leads to MAP2K1 {P at Ser298, P at Ser222, P at Ser218}
74. (SHC3 {P}, SHC1 {P}, SHC2 {P}, SHC4 {P}) leads to GRB2
75. GRB2 leads to SOS1
76. SOS1 leads to HRAS
77. HRAS leads to RAF1 {P at Thr491, P at Ser338}
78. ITGAV -- (CAV1, CAV3, CAV2)
79. (CAV1, CAV3, CAV2) leads to FYN
80. FYN leads to (SHC3 {P}, SHC1 {P}, SHC2 {P}, SHC4 {P})
81. PTEN inhibits PTK2 {P at Tyr397, P at Tyr861, P at Tyr925}
82. PTEN inhibits PIP3
83. CDC42 leads to ACTG1 (dashed line)
84. CDC42 leads to (PAK3, PAK6, BUB1B-PAK6, PAK4, PAK1, PAK2)
85. CDC42 leads to RAC1 (dashed line)
86. RAC1 leads to ACTG1 (dashed line)
87. RAC3 leads to (MAPK8 {P}, MAPK9 {P}, MAPK10 {P}) (dashed line)
88. (MAPK8 {P}, MAPK9 {P}, MAPK10 {P}) leads to JUN {P}
89. JUN {P} -> (CCND2, CCND1, CCND3) (transcription/translation)
90. (HGF, PDGFD, VEGFA, VEGFD, EGF, VEGFB, IGF1, PGF, PDGFA, PDGFC, VEGFC, PDGFB) leads to Receptor tyrosine kinases (PDGFRA, FGR, TNK2, MET, KDR, FLT1, ERBB2, TXK, TESK2, SRMS, PDGFRB, TNK1, HCK, BLK, IGF1R, STYK1, EGFR, PTK6)
91. Receptor tyrosine kinases (PDGFRA, FGR, TNK2, MET, KDR, FLT1, ERBB2, TXK, TESK2, SRMS, PDGFRB, TNK1, HCK, BLK, IGF1R, STYK1, EGFR, PTK6) leads to PTK2 {P at Tyr397, P at Tyr861, P at Tyr925}
92. Receptor tyrosine kinases (PDGFRA, FGR, TNK2, MET, KDR, FLT1, ERBB2, TXK, TESK2, SRMS, PDGFRB, TNK1, HCK, BLK, IGF1R, STYK1, EGFR, PTK6) leads to (SHC3 {P}, SHC1 {P}, SHC2 {P}, SHC4 {P})
93. RAP1A leads to MAPK9 {P}

Also drawn, without a connecting line: VASP

Members (198): MYL5, MYL11, PDGFRA, CAPN2, RAC1, LAMA1, COL1A1, MAPK3, VTN, HGF, SHC3, THBS3, PIK3R1, FGR, BRAF, ITGB6, ITGA10, COL4A4, THBS1, ILK, CCND2, THBS4, LAMA2, TNR, ITGB8, ROCK1, ITGA6, FYN, PPP1R12A, TNK2, VAV1, ELK1, PDGFD, VEGFA, MET, KDR, CRK, CTNNB1, ITGA2, RELN, ITGA5, MAPK8, PAK3, PARVB, ZYX, IBSP, SPP1, COL6A2, PTK2, JUN, PAK6, ITGAV, ITGB1, LAMA5, ITGA4, RAF1, ITGA2B, MAP2K1, LAMB1, VEGFD, FLT1, PDPK1, ERBB2, EGF, CAV1, MYLK, CAV3, MAPK1, CHAD, BCL2, COMP, EMP2, TNC, LAMC3, CRKL, SHC1, LAMB2, PIK3R3, CDC42, RAP1B, PTEN, LAMA3, ACTB, GRB2, ITGA9, COL4A2, PAK4, CCND1, TXK, RAC3, TESK2, SRMS, COL1A2, MAPK9, ITGA8, VEGFB, AKT2, COL5A3, PDGFRB, VASP, SOS1, LAMA4, ARHGAP5, COL2A1, LAMB3, RAP1A, TNK1, COL5A2, DOCK1, ITGB7, COL4A6, XIAP, PIK3R2, THBS2, HCK, IGF1, FLNA, GSK3B, BLK, LAMC1, FN1, LAMC2, PGF, ITGA3, PIK3CA, TNN, BIRC3, CCND3, BIRC2, AKT1, LOC462578, PAK1, PXN, PIP5K1C, BAD, ITGA1, IGF1R, ACTN4, SRC, ACTG1, HRAS, ITGA7, PDGFA, BCAR1, VCL, CAV2, PIK3CB, ITGB5, AKT3, STYK1, TLN1, ROCK2, RAC2, PIK3CD, PDGFC, VWF, ITGA11, ITGB4, RAPGEF1, ITGB3, EGFR, VEGFC, PAK2, DIAPH1, PTK6, RHOA, RASGRF1, MYLK2, PDGFB, COL4A1, SHC2, SHC4, PRKCA, PRKCB, PRKCG, ARHGAP35, PPP1R12B, PPP1R12C, PPP1CA, PPP1CB, PPP1CC, MYL7, MYL10, MYL12A, MYL12B, MYL2, MYL9, MYLK3, MYLK4, ACTN1, PARVA, PARVG, FLNB, FLNC, TLN2, MAPK10, VAV2, VAV3

Compounds: PIP3 (HMDB0004249), PIP2 (CHEBI:18348)

This is the pathway: Focal adhesion
Organism: Pan troglodytes. WikiPathways WP306.
This pathway was inferred from Homo sapiens pathway WP306.gpml (WP306_r140479) with a 98.0% conversion rate.
Classified as: cell adhesion signaling pathway

Cell-matrix adhesions play essential roles in important biological processes including cell motility, cell proliferation, cell differentiation, regulation of gene expression and cell survival. At the cell-extracellular matrix contact points, specialized structures are formed and termed focal adhesions, where bundles of actin filaments are anchored to transmembrane receptors of the integrin family through a multi-molecular complex of junctional plaque proteins. Some of the constituents of focal adhesions participate in the structural link between membrane receptors and the actin cytoskeleton, while others are signalling molecules, including different protein kinases and phosphatases, their substrates, and various adapter proteins. Integrin signaling is dependent upon the non-receptor tyrosine kinase activities of the FAK and src proteins as well as the adaptor protein functions of FAK, src and Shc to initiate downstream signaling events. These signalling events culminate in reorganization of the actin cytoskeleton; a prerequisite for changes in cell shape and motility, and gene expression. Similar morphological alterations and modulation of gene expression are initiated by the binding of growth factors to their respective receptors, emphasizing the considerable crosstalk between adhesion- and growth factor-mediated signalling.

Proteins on this pathway have targeted assays available via the CPTAC Assay Portal

Protein phosphorylation sites were added based on information from PhosphoSitePlus (R), www.phosphosite.org.

Linked pathways: Cell motility; Cell cycle; PI3K-Akt signaling pathway; Wnt signaling pathway; Phosphatidylinositol signaling; Regulation of actin cytoskeleton
Diagram labels: Extracellular matrix - receptor interactions; Actin polymerization; Filopodia / lamellipodia formation; Cell proliferation; Cytokine-cytokine receptor interactions; Nucleus
Notes on components:
- MAPK3 {P at Thr202, P at Tyr204}: MAPK4; mitogen-activated protein kinase 4 [EC:2.7.1.-]
- SHC3 {P}: SHC3; neuronal Sh
- ILK: ILK; integrin-linked kinase [EC:2.7.1.-]
- FYN: FYN; FYN oncogene related to SRC FGR YES [EC:2.7.1.112]
- PTK2 {P at Tyr397, P at Tyr861, P at Tyr925}: PTK2; PTK2 protein tyrosine kinase 2 [EC:2.7.1.112
- RAF1 {P at Thr491, P at Ser338}: RAF1; v-raf-1 murine leukemia viral oncogene homolog 1 [EC:2.7.1.-]
- MAP2K1 {P at Ser298, P at Ser222, P at Ser218}: MAP2K1; mitogen-activated protein kinase kinase 1 [EC:2.7.1.-]
- CAV1: CAV1; caveolin 1 caveolae protein 22kD
- CAV3: CAV3; caveolin 3
- MAPK1 {P at Thr185, P at Ser246, P at Tyr187, P at Ser248}: MAPK1; mitogen-activated protein kinase 1 [EC:2.7.1.-]
- SHC1 {P}: SHC1; SHC (Src homology 2 domain containing) transforming protein 1
- RAP1B: RAP1B; RAP1B member of RAS oncogene family
- GRB2: GRB2; growth factor receptor-bound protein 2
- VASP: VASP; vasodilator-stimulated phosphoprotein
- SOS1: SOS1; son of sevenless homolog 1 (Drosophila)
- RAP1A: RAP1A; RAP1A member of RAS oncogene family
- DOCK1: DOCK1; dedicator of cyto-kinesis
- SRC {P at Tyr419}: SRC; v-src sarcoma (Schmidt-Ruppin A-2) viral oncogene homolog (avian) [EC:2.7.1.112]
- VCL: VCL; vinculin
- CAV2: CAV2; caveolin 2
- SHC2 {P}: SHC1; SHC (Src homology 2 domain containing) transforming protein 1
- SHC4 {P}: SHC1; SHC (Src homology 2 domain containing) transforming protein 1
- PRKCA: SRC; v-src sarcoma (Schmidt-Ruppin A-2) viral oncogene homolog (avian) [EC:2.7.1.112]
- PRKCB: SRC; v-src sarcoma (Schmidt-Ruppin A-2) viral oncogene homolog (avian) [EC:2.7.1.112]
- PRKCG: SRC; v-src sarcoma (Schmidt-Ruppin A-2) viral oncogene homolog (avian) [EC:2.7.1.112]
References:
- Mitra SK et al. (2005) Focal adhesion kinase: in command and control of cell motility. Nat Rev Mol Cell Biol. PMID 15688067
- Guo W et al. (2004) Integrin signalling during tumour progression. Nat Rev Mol Cell Biol. PMID 15459662
- Lee JW et al. (2004) Mitogenic signal transduction by integrin- and growth factor receptor-mediated pathways. Mol Cells. PMID 15179030
- Oloumi A et al. (2004) Regulation of E-cadherin expression and beta-catenin/Tcf transcriptional activity by the integrin-linked kinase. Biochim Biophys Acta. PMID 15053919
- Vanhaesebroeck B et al. (2000) The PI3K-PDK1 connection: more than just a road to PKB. Biochem J. PMID 10698680
- Stupack DG et al. (2002) Get a ligand, get a life: integrins, signaling and cell survival. J Cell Sci. PMID 12235283
- Turner CE (2000) Paxillin and focal adhesion signalling. Nat Cell Biol. PMID 11146675
- Berman AE et al. (2003) Integrins: structure and signaling. Biochemistry (Mosc). PMID 14756624
- Petit V et al. (2000) Focal adhesions: structure and dynamics. Biol Cell. PMID 11229600
- Nicholson KM et al. (2002) The protein kinase B/Akt signalling pathway in human malignancy. Cell Signal. PMID 11882383
- Parsons JT (2003) Focal adhesion kinase: the first ten years. J Cell Sci. PMID 12640026
- Schlaepfer DD et al. (2004) Multiple connections link FAK to cell motility and invasion. Curr Opin Genet Dev. PMID 15108811
- Schmitz AA et al. (2000) Rho GTPases: signaling, migration, and invasion. Exp Cell Res. PMID 11082269
- Danen EH et al. (2001) Fibronectin, integrins, and growth control. J Cell Physiol. PMID 11573199
- Burridge K et al. (2004) Rho and Rac take center stage. Cell. PMID 14744429
- Hlobilkovأƒآ، A et al. (2003) The mechanism of action of the tumour suppressor gene PTEN. Biomed Pap Med Fac Univ Palacky Olomouc Czech Repub. PMID 15034601
- Comoglio PM et al. (2003) Interactions between growth factor receptors and adhesion molecules: breaking the rules. Curr Opin Cell Biol. PMID 14519391